# Galactose metabolism - Paraburkholderia phytofirmans PsJN
KEGG pathway bpy00052
Organism: Paraburkholderia phytofirmans PsJN (Prokaryotes > Bacteria > Betaproteobacteria > Paraburkholderia)
The steps and any description are KEGG's general ones. This genome's genes are matched to them by orthology.
Class: Metabolism > Carbohydrate metabolism

## Galactonate degradation, De Ley-Doudoroff pathway, galactonate => glycerate-3P (module M00552, complete in this genome)
1. D-Galactonate => 2-Dehydro-3-deoxy-D-galactonate. D-Galactonate <=> 2-Dehydro-3-deoxy-D-galactonate + H2O (R03033, EC 4.2.1.6). Catalysed by galactonate dehydratase: Bphyt_3303, Bphyt_1992.
2. 2-Dehydro-3-deoxy-D-galactonate => 2-Dehydro-3-deoxy-6-phospho-D-galactonate. ATP + 2-Dehydro-3-deoxy-D-galactonate <=> ADP + 2-Dehydro-3-deoxy-6-phospho-D-galactonate (R03387, EC 2.7.1.58). Catalysed by 2-dehydro-3-deoxygalactonokinase: Bphyt_3414.
3. 2-Dehydro-3-deoxy-6-phospho-D-galactonate => D-Glyceraldehyde 3-phosphate. 2-Dehydro-3-deoxy-6-phospho-D-galactonate <=> Pyruvate + D-Glyceraldehyde 3-phosphate (R01064, EC 4.1.2.21). Catalysed by 2-dehydro-3-deoxyphosphogalactonate aldolase: Bphyt_3413.
4. D-Glyceraldehyde 3-phosphate => 3-Phospho-D-glyceroyl phosphate. D-Glyceraldehyde 3-phosphate + Orthophosphate + NAD+ <=> 3-Phospho-D-glyceroyl phosphate + NADH + H+ (R01061, EC 1.2.1.12). Catalysed by glyceraldehyde 3-phosphate dehydrogenase (phosphorylating): Bphyt_3390.
5. 3-Phospho-D-glyceroyl phosphate => 3-Phospho-D-glycerate. ATP + 3-Phospho-D-glycerate <=> ADP + 3-Phospho-D-glyceroyl phosphate (R01512, EC 2.7.2.3). Catalysed by phosphoglycerate kinase: Bphyt_3277.

## UDP-Galf biosynthesis, UDP-Glc => UDP-Galf (module M01004, complete in this genome)
1. UDP-glucose <=> UDP-alpha-D-galactose (R00291, EC 5.1.3.2). Catalysed by UDP-glucose 4-epimerase: Bphyt_1500, Bphyt_0916, Bphyt_6713.
2. UDP-alpha-D-galactose <=> UDP-alpha-D-galactofuranose (R00505, EC 5.4.99.9). Catalysed by UDP-galactopyranose mutase: Bphyt_0851.

## Further reactions
- D-Galactose <=> alpha-D-Galactose (R10619, EC 5.1.3.3). Catalysed by aldose 1-epimerase: Bphyt_6635, Bphyt_3405, Bphyt_0383.
- alpha-D-Glucose <=> alpha-D-Glucose 6-phosphate. ATP + alpha-D-Glucose <=> ADP + alpha-D-Glucose 6-phosphate (R01786, EC 2.7.1.2). Catalysed by glucokinase: Bphyt_1025.
- Galactan => D-Galactose. Galactan + H2O <=> D-Galactose + Galactan (R01105, EC 3.2.1.23). Catalysed by beta-galactosidase: Bphyt_4585.
- D-Glucose 1-phosphate <=> UDP-glucose. UTP + D-Glucose 1-phosphate <=> Diphosphate + UDP-glucose (R00289, EC 2.7.7.9). Catalysed by UTP--glucose-1-phosphate uridylyltransferase: Bphyt_1973, Bphyt_2800, Bphyt_6276.
- D-Glucose 1-phosphate <=> alpha-D-Glucose 6-phosphate (R00959, EC 5.4.2.2). Catalysed by phosphomannomutase / phosphoglucomutase: Bphyt_0920.

## Compounds on the reference map, across all species
UDP-glucose; D-Glucose; UDP-alpha-D-galactose; D-Fructose 6-phosphate; Sucrose; D-Fructose; D-Glucose 1-phosphate; Glycerone phosphate; Glycerol; D-Glyceraldehyde 3-phosphate; D-Galactose; myo-Inositol; D-Mannose; Lactose; alpha-D-Glucose; alpha-D-Galactose 1-phosphate; Raffinose; D-Glyceraldehyde; alpha-D-Glucose 6-phosphate; D-Sorbitol; D-Tagatose; D-Galactonate; alpha-D-Galactose; D-Tagatose 6-phosphate; D-Galactose 6-phosphate; N-Acetyl-D-galactosamine; 2-Dehydro-3-deoxy-D-galactonate; alpha-D-Galactosyl-(1->3)-1D-myo-inositol; 2-Dehydro-3-deoxy-6-phospho-D-galactonate; Stachyose; Galactitol; D-Galactosamine; D-Galactono-1,5-lactone; D-Galactono-1,4-lactone; UDP-alpha-D-galactofuranose; D-Tagatose 1,6-bisphosphate; Lactose 6'-phosphate; Melibiitol; Epimelibiose; 3-beta-D-Galactosyl-sn-glycerol; Melibiose; D-Gal alpha 1->6D-Gal alpha 1->6D-Glucose; Galactan; Galactitol 1-phosphate; N-Acetyl-D-galactosamine 6-phosphate; D-Galactosamine 6-phosphate

## Modules complete in this genome
- Galactonate degradation, De Ley-Doudoroff pathway, galactonate => glycerate-3P (M00552)
- UDP-Galf biosynthesis, UDP-Glc => UDP-Galf (M01004)

## Related pathways
- Glycolysis / Gluconeogenesis; Pentose phosphate pathway; Pentose and glucuronate interconversions; Fructose and mannose metabolism; Amino sugar and nucleotide sugar metabolism
